Pathway: MAPK signaling pathway - Hylobates moloch (silvery gibbon)
KEGG pathway hmh04010
Organism: Hylobates moloch (silvery gibbon) (Eukaryotes > Animals > Mammals > Primates)
Projected from a reference pathway through KEGG orthologs, so not all of it need apply to this organism.
Class: Environmental Information Processing > Signal transduction

The mitogen-activated protein kinase (MAPK) cascade is a highly conserved module that is involved in various cellular functions, including cell proliferation, differentiation and migration. Mammals express at least four distinctly regulated groups of MAPKs, extracellular signal-related kinases (ERK)-1/2, Jun amino-terminal kinases (JNK1/2/3), p38 proteins (p38alpha/beta/gamma/delta) and ERK5, that are activated by specific MAPKKs: MEK1/2 for ERK1/2, MKK3/6 for the p38, MKK4/7 (JNKK1/2) for the JNKs, and MEK5 for ERK5. Each MAPKK, however, can be activated by more than one MAPKKK, increasing the complexity and diversity of MAPK signalling. Presumably each MAPKKK confers responsiveness to distinct stimuli. For example, activation of ERK1/2 by growth factors depends on the MAPKKK c-Raf, but other MAPKKKs may activate ERK1/2 in response to pro-inflammatory stimuli.

[Interactions and regulation (reference wiring, genes placed by orthology)]
* 3',5'-Cyclic AMP activates RAPGEF2 and PRKACG/PRKACB/PRKACA.
* RAPGEF2 activates HRAS group (HRAS, KRAS, NRAS, RRAS, RRAS2, MRAS).
* HRAS group activates BRAF, RAF1 and ARAF.
* HRAS group is linked to MAP3K1 (relation type not given).
* ARAF activates MAP2K1 and MAP2K2/116814342 [MAP2K2] by phosphorylation.
* MAP2K2/116814342 [MAP2K2] phosphorylates MAPK1/MAPK3.
* MAPK1/MAPK3 binds LAMTOR3.
* MAPK1/MAPK3 phosphorylates MAPT, STMN1, PLA2G4A group (PLA2G4A, PLA2G4C, PLA2G4E, PLA2G4B, PLA2G4D, PLA2G4F), MKNK2/MKNK1, RPS6KA3 group (RPS6KA3, RPS6KA6, RPS6KA1, RPS6KA2), ELK1, ELK4 and the complex of MYC + MAX.
* LAMTOR3 binds MAP2K1 and MAP2K2/116814342 [MAP2K2].
* MAP2K1 phosphorylates MAPK1/MAPK3.
* RPS6KA3 group phosphorylates ATF4/116810327 [ATF4].
* MKNK2/MKNK1 phosphorylates ATF4/116810327 [ATF4].
* RAF1 phosphorylates MAP2K1 and MAP2K2/116814342 [MAP2K2].
* BRAF phosphorylates MAP2K1 and MAP2K2/116814342 [MAP2K2].
* MAP3K1 phosphorylates CHUK/IKBKB/IKBKG, MAP2K4, MAP2K1 and MAP2K2/116814342 [MAP2K2].
* CHUK/IKBKB/IKBKG acts indirectly on NFKB1 group (NFKB1, NFKB2, RELA, RELB).
* MAP2K4 binds MAPK8IP3, CRK/CRKL, FLNA and ARRB1/ARRB2.
* MAP2K4 phosphorylates MAPK8/MAPK9/MAPK10.
* MAPK8IP3 binds MAP3K1.
* MAPK8/MAPK9/MAPK10 binds MAPK8IP3 and CRK/CRKL.
* MAPK8/MAPK9/MAPK10 phosphorylates JUN/FOS, ELK1 and TP53.
* MAPK8/MAPK9/MAPK10 inhibits NFATC1 and NFATC3 by phosphorylation.
* PRKACG/PRKACB/PRKACA phosphorylates RAP1A/RAP1B.
* RAP1A/RAP1B activates BRAF.
* Diacylglycerol activates PRKCA/PRKCB/PRKCG and PRKACG/PRKACB/PRKACA.
* PRKCA/PRKCB/PRKCG phosphorylates HRAS group and RAF1.
* CACNA1A group (CACNA1A, CACNA1B, CACNA1C, CACNA1D, CACNA1E, CACNA1F, CACNA1G, CACNA1H, CACNA1I, CACNA1S, CACNA2D1, CACNA2D2, CACNA2D3, CACNA2D4, CACNB1, CACNB2, CACNB3, CACNB4, CACNG1, CACNG2, CACNG3, CACNG4, CACNG5, CACNG6, CACNG7, CACNG8) is linked to RASGRF1/RASGRF2 and RASGRP1 group (RASGRP1, RASGRP2, RASGRP3, RASGRP4) via Calcium cation.
* RASGRP1 group activates HRAS group.
* RASGRF1/RASGRF2 activates HRAS group.
* EGF group (EGF, TGFA, EREG, AREG, FGF1, FGF2, FGF22, FGF8, FGF4, FGF3, FGF16, FGF17, FGF18, FGF20, FGF6, FGF7, FGF5, FGF10, FGF9, FGF19, FGF21, FGF23, NGF, BDNF, NTF3, NTF4, IGF1, IGF2, PDGFA, PDGFB, PDGFD, CSF1, KITLG, FLT3LG, VEGFA, VEGFB, PGF, VEGFD, VEGFC, ANGPT1, ANGPT2, ANGPT4, EFNA2, EFNA1, EFNA3, EFNA4, EFNA5, GDNF, ARTN, PSPN, 116463464 [PDGFC_D], 116463488 [PDGFC_D], 116464802 [NRTN], 116464888 [NRTN]) activates EGFR group (EGFR, ERBB2, ERBB3, ERBB4, FGFR1, FGFR2, FGFR3, FGFR4, NGFR, NTRK1, NTRK2, INSR, IGF1R, PDGFRA, PDGFRB, CSF1R, KIT, FLT3, FLT1, FLT4, KDR, MET, TEK, EPHA2, RET).
* GNA12/GNG12 activates RASA2.
* RASA2 inhibits HRAS group.
* SOS1/SOS2 binds GRB2.
* SOS1/SOS2 activates HRAS group.
* GRB2 binds EGFR group.
* NF1 inhibits HRAS group.
* RASA1 inhibits HRAS group.
* PTPRR group (PTPRR, PTPN5, PTPN7, DUSP3) inhibits MAPK1/MAPK3 by dephosphorylation.
* DUSP1 group (DUSP1, DUSP8, DUSP4, DUSP16, DUSP7, DUSP2, DUSP5, DUSP6, DUSP9, DUSP10) inhibits MAPK1/MAPK3 by dephosphorylation.
* HSPA8 group (HSPA8, HSPA1B, HSPA1A, HSPA1L, HSPA6) inhibits MAPK8/MAPK9/MAPK10.
* PPP3CA group (PPP3CA, PPP3CB, PPP3CC, PPP3R1, PPP3R2) dephosphorylates NFATC1 and NFATC3.
* The complex of SRF + ELK4 + ELK1 induces expression of FOS.
* SRF binds ELK1 and ELK4.
* RAC1 group (RAC1, CDC42, RAC2, RAC3, 116480287 [RAC1]) activates MAP3K1 and PAK1/PAK2.
* PAK1/PAK2 phosphorylates MAP3K2/MAP3K3.
* MAP4K4 phosphorylates MAP3K1.
* MAP4K3 phosphorylates MAP3K1.
* MAP3K9 group (MAP3K9, MAP3K10, MAP3K21, 116464513 [MAP3K10], 116464517 [MAP3K10]) phosphorylates MAP2K7.
* MAP2K7 binds MAPK8IP3.
* MAP2K7 phosphorylates MAPK8/MAPK9/MAPK10.
* MAP3K8 phosphorylates MAP3K14, CHUK/IKBKB/IKBKG, MAP2K1 and MAP2K2/116814342 [MAP2K2].
* MAP3K14 acts indirectly on NFKB1 group.
* MAP3K14 phosphorylates CHUK/IKBKB/IKBKG.
* PPM1A inhibits MAP2K3, MAP2K6, MAP2K7 and MAP2K4 by dephosphorylation.
* MAP2K6 phosphorylates MAPK12 group (MAPK12, MAPK11, MAPK14, MAPK13).
* MAPK12 group phosphorylates ATF2, ELK1, TP53, ELK4, DDIT3, MAX, MEF2C, MAPKAPK5, MAPKAPK2/MAPKAPK3, RPS6KA5/RPS6KA4 and CDC25B/116474369 [CDC25B].
* RPS6KA5/RPS6KA4 phosphorylates ATF4/116810327 [ATF4].
* MAPKAPK2/MAPKAPK3 phosphorylates HSPB1 and ATF4/116810327 [ATF4].
* MAPKAPK5 phosphorylates HSPB1.
* MAP2K3 phosphorylates MAPK12 group.
* MAPK8IP1/MAPK8IP2 binds MAPK8/MAPK9/MAPK10, MAP2K7, MAP3K11 and MAP4K1.
* MAP4K1 phosphorylates MAP3K11.
* MAP3K11 binds MAPK8IP3.
* MAP3K11 phosphorylates MAP2K7.
* DUSP8 group (DUSP8, DUSP4, DUSP16, DUSP7, DUSP2, DUSP5, DUSP9, DUSP10) inhibits MAPK8/MAPK9/MAPK10 and MAPK12 group by dephosphorylation.
* MECOM inhibits MAPK8/MAPK9/MAPK10.
* IL1A/IL1B activates IL1R1/IL1RAP.
* IL1R1/IL1RAP activates MYD88.
* MYD88 activates IRAK1/IRAK4.
* IRAK1/IRAK4 indirectly activates TRAF6.
* TRAF6 binds TAB1.
* TAB1 activates MAP3K7.
* MAP3K7 phosphorylates MAP3K14, CHUK/IKBKB/IKBKG, MAP2K3, MAP2K6 and NLK.
* FASLG activates FAS.
* FAS activates DAXX.
* DAXX activates MAP3K5.
* MAP3K5 phosphorylates MAP2K3 and MAP2K6.
* TGFB1/TGFB2/TGFB3 activates TGFBR2/TGFBR1.
* TGFBR2/TGFBR1 activates DAXX.
* Lipopolysaccharide activates CD14.
* CD14 acts indirectly on TAB1.
* TRADD activates TRAF2.
* TRADD indirectly activates CASP3.
* CASP3 activates STK4/STK3, PAK1/PAK2 and MAP3K1.
* TRAF2 activates MAP4K2, MAP3K5, MAP3K1 and TAB1.
* MAP3K12/MAP3K13 phosphorylates MAP2K7.
* MAP3K20 phosphorylates MAP2K7.
* MAP3K6 phosphorylates MAP2K3 and MAP2K6.
* AKT3/AKT1/AKT2 inhibits MAP3K5 and MAP2K4 by phosphorylation.
* PTPRR group inhibits MAPK8/MAPK9/MAPK10 and MAPK12 group by dephosphorylation.
* GADD45A/GADD45B/GADD45G activates MAP3K4.
* MAP3K4 activates MAP2K3 and MAP2K6 by phosphorylation.
* 116463159 [MAP3K7IP2]/116463202 [MAP3K7IP2] binds TRAF6.
* 116463159 [MAP3K7IP2]/116463202 [MAP3K7IP2] activates MAP3K7.
* ECSIT binds TRAF6.
* TAOK3/TAOK2/TAOK1 activates MAP2K3 and MAP2K6 by phosphorylation.
* PPM1B inhibits MAP3K7 by dephosphorylation.
* MAP2K5 phosphorylates MAPK7.
* MAPK7 phosphorylates NR4A1.

[Genes]
* CACNA1A (116478572): voltage-dependent P/Q-type calcium channel subunit alpha-1A isoform X2 [K04344]
* CACNA1B (116475947): voltage-dependent N-type calcium channel subunit alpha-1B isoform X1 [K04849]
* CACNA1C (116472525): voltage-dependent L-type calcium channel subunit alpha-1C isoform X1 [K04850]
* CACNA1D (116473372): voltage-dependent L-type calcium channel subunit alpha-1D isoform X9 [K04851]
* CACNA1E (116457963): voltage-dependent R-type calcium channel subunit alpha-1E [K04852]
* CACNA1F (116811686): voltage-dependent L-type calcium channel subunit alpha-1F isoform X1 [K04853]
* CACNA1G (116474359): voltage-dependent T-type calcium channel subunit alpha-1G isoform X5 [K04854]
* CACNA1H (116462356): voltage-dependent T-type calcium channel subunit alpha-1H isoform X1 [K04855]
* CACNA1I (116458615): voltage-dependent T-type calcium channel subunit alpha-1I isoform X1 [K04856]
* CACNA1S (116457338): voltage-dependent L-type calcium channel subunit alpha-1S [K04857]
* CACNA2D1 (116814159): voltage-dependent calcium channel subunit alpha-2/delta-1 isoform X1 [K04858]
* CACNA2D2 (116473437): voltage-dependent calcium channel subunit alpha-2/delta-2 isoform X3 [K04859]
* CACNA2D3 (116473364): LOW QUALITY PROTEIN: voltage-dependent calcium channel subunit alpha-2/delta-3 [K04860]
* CACNA2D4 (116472522): voltage-dependent calcium channel subunit alpha-2/delta-4 isoform X1 [K04861]
* CACNB1 (116474744): voltage-dependent L-type calcium channel subunit beta-1 isoform X1 [K04862]
* CACNB2 (116476036): voltage-dependent L-type calcium channel subunit beta-2 isoform X1 [K04863]
* CACNB3 (116462038): voltage-dependent L-type calcium channel subunit beta-3 isoform X1 [K04864]
* CACNB4 (116810802): voltage-dependent L-type calcium channel subunit beta-4 isoform X1 [K04865]
* CACNG1 (116483438): voltage-dependent calcium channel gamma-1 subunit [K04866]
* CACNG2 (116458425): voltage-dependent calcium channel gamma-2 subunit [K04867]
* CACNG3 (116471148): voltage-dependent calcium channel gamma-3 subunit isoform X1 [K04868]
* CACNG4 (116483811): voltage-dependent calcium channel gamma-4 subunit [K04869]
* CACNG5 (116483824): voltage-dependent calcium channel gamma-5 subunit isoform X2 [K04870]
* CACNG6 (116479704): voltage-dependent calcium channel gamma-6 subunit isoform X1 [K04871]
* CACNG7 (116479167): voltage-dependent calcium channel gamma-7 subunit isoform X1 [K04872]
* CACNG8 (116479595): voltage-dependent calcium channel gamma-8 subunit [K04873]
* PRKACG (116458418): LOW QUALITY PROTEIN: cAMP-dependent protein kinase catalytic subunit gamma [K04345; EC 2.7.11.11]
* PRKACB (116469844): cAMP-dependent protein kinase catalytic subunit beta isoform X1 [K04345; EC 2.7.11.11]
* PRKACA (116478588): cAMP-dependent protein kinase catalytic subunit alpha isoform X1 [K04345; EC 2.7.11.11]
* PRKCA (116483969): protein kinase C alpha type [K02677; EC 2.7.11.13]
* PRKCB (116471147): protein kinase C beta type isoform X1 [K19662; EC 2.7.11.13]
* PRKCG (116479165): protein kinase C gamma type [K19663; EC 2.7.11.13]
* GNA12 (116810819): guanine nucleotide-binding protein subunit alpha-12 [K04346]
* GNG12 (116469917): guanine nucleotide-binding protein G(I)/G(S)/G(O) subunit gamma-12 [K04347]
* PPP3CA (116483814): protein phosphatase 3 catalytic subunit alpha isoform X1 [K04348; EC 3.1.3.16]
* PPP3CB (116459475): serine/threonine-protein phosphatase 2B catalytic subunit beta isoform isoform X1 [K04348; EC 3.1.3.16]
* PPP3CC (116461844): serine/threonine-protein phosphatase 2B catalytic subunit gamma isoform isoform X1 [K04348; EC 3.1.3.16]
* PPP3R1 (116483520): calcineurin subunit B type 1 isoform X2 [K06268]
* PPP3R2 (116475348): calcineurin subunit B type 2 [K06268]
* RASGRF1 (116481469): ras-specific guanine nucleotide-releasing factor 1 isoform X1 [K04349]
* RASGRF2 (116471046): ras-specific guanine nucleotide-releasing factor 2 isoform X1 [K12326]
* RASGRP1 (116481506): RAS guanyl-releasing protein 1 [K04350]
* RASGRP2 (116468962): RAS guanyl-releasing protein 2 isoform X1 [K12361]
* RASGRP3 (116480555): ras guanyl-releasing protein 3 isoform X1 [K12362]
* RASGRP4 (116480739): RAS guanyl-releasing protein 4 isoform X1 [K12363]
* RAPGEF2 (116465643): rap guanine nucleotide exchange factor 2 isoform X1 [K08018]
* NF1 (116474531): neurofibromin isoform X3 [K08052]
* RASA1 (116471023): ras GTPase-activating protein 1 isoform X1 [K04352]
* RASA2 (116461649): ras GTPase-activating protein 2 isoform X1 [K08053]
* RAP1A (116469612): ras-related protein Rap-1A [K04353]
* RAP1B (116478979): ras-related protein Rap-1b [K07836]
* EGF (116479721): pro-epidermal growth factor isoform X1 [K04357]
* TGFA (116483502): protransforming growth factor alpha [K08774]
* EREG (116466917): proepiregulin [K09784]
* AREG (116475072): amphiregulin [K09782]
* FGF1 (116471654): LOW QUALITY PROTEIN: fibroblast growth factor 1 [K18496]
* FGF2 (116463600): fibroblast growth factor 2 [K18497]
* FGF22 (116483940): fibroblast growth factor 22 isoform X2 [K04358]
* FGF8 (116484687): fibroblast growth factor 8 isoform X1 [K04358]
* FGF4 (116468258): fibroblast growth factor 4 [K04358]
* FGF3 (116468259): fibroblast growth factor 3 [K04358]
* FGF16 (116811338): fibroblast growth factor 16 [K04358]
* FGF17 (116461936): fibroblast growth factor 17 isoform X1 [K04358]
* FGF18 (116471846): fibroblast growth factor 18 isoform X1 [K04358]
* FGF20 (116472375): fibroblast growth factor 20 [K04358]
* FGF6 (116472553): fibroblast growth factor 6 [K04358]
* FGF7 (116482647): fibroblast growth factor 7 [K04358]
* FGF5 (116466374): fibroblast growth factor 5 isoform X1 [K04358]
* FGF10 (116456678): fibroblast growth factor 10 [K04358]
* FGF9 (116467157): fibroblast growth factor 9 [K04358]
* FGF19 (116468256): fibroblast growth factor 19 [K22603]
* FGF21 (116479726): fibroblast growth factor 21 [K22429]
* FGF23 (116472213): fibroblast growth factor 23 [K22428]
* NGF (116468350): beta-nerve growth factor [K02582]
* BDNF (116476405): brain-derived neurotrophic factor isoform X1 [K04355]
* NTF3 (116472566): neurotrophin-3 isoform X1 [K04356]
* NTF4 (116478219): neurotrophin-4 [K12457]
* IGF1 (116478036): insulin-like growth factor I isoform X1 [K05459]
* IGF2 (116469151): insulin-like growth factor II isoform X1 [K13769]
* PDGFA (116462932): platelet-derived growth factor subunit A isoform X1 [K04359]
* PDGFB (116458711): platelet-derived growth factor subunit B [K17386]
* PDGFD (116476871): platelet-derived growth factor D isoform X1 [K05450]
* 116463464: platelet derived growth factor C/D [K05450]
* 116463488: platelet derived growth factor C/D [K05450]
* CSF1 (116469641): macrophage colony-stimulating factor 1 [K05453]
* KITLG (116479070): kit ligand isoform X1 [K05461]
* FLT3LG (116478208): fms-related tyrosine kinase 3 ligand isoform X1 [K05454]
* VEGFA (116459737): vascular endothelial growth factor A, long form isoform X1 [K05448]
* VEGFB (116468948): vascular endothelial growth factor B isoform X1 [K16858]
* PGF (116485057): placenta growth factor isoform X1 [K16859]
* VEGFD (116811530): vascular endothelial growth factor D [K05449]
* VEGFC (116466046): vascular endothelial growth factor C isoform X1 [K05449]
* ANGPT1 (116813515): angiopoietin-1 isoform X1 [K05465]
* ANGPT2 (116473842): angiopoietin-2 isoform X1 [K05466]
* ANGPT4 (116461063): angiopoietin-4 [K05467]
* EFNA2 (116483932): ephrin-A2 [K05462]
* EFNA1 (116469334): ephrin-A1 [K05462]
* EFNA3 (116469337): ephrin-A3 isoform X1 [K05462]
* EFNA4 (116469338): ephrin-A4 isoform X1 [K05462]
* EFNA5 (116470959): ephrin-A5 isoform X1 [K05462]
* GDNF (116456961): glial cell line-derived neurotrophic factor [K05452]
* 116464802: neurturin [K25414]
* 116464888: neurturin [K25414]
* ARTN (116473063): artemin isoform X1 [K25415]
* PSPN (116478328): persephin [K25416]
* EGFR (116812436): epidermal growth factor receptor [K04361; EC 2.7.10.1]
* ERBB2 (116474757): receptor tyrosine-protein kinase erbB-2 isoform X1 [K05083; EC 2.7.10.1]
* ERBB3 (116480929): receptor tyrosine-protein kinase erbB-3 [K05084; EC 2.7.10.1]
* ERBB4 (116810355): receptor tyrosine-protein kinase erbB-4 isoform X5 [K05085; EC 2.7.10.1]
* FGFR1 (116462129): fibroblast growth factor receptor 1 isoform X1 [K04362; EC 2.7.10.1]
* FGFR2 (116482607): fibroblast growth factor receptor 2 isoform X1 [K05093; EC 2.7.10.1]
* FGFR3 (116456707): fibroblast growth factor receptor 3 isoform X5 [K05094; EC 2.7.10.1]
* FGFR4 (116471901): fibroblast growth factor receptor 4 [K05095; EC 2.7.10.1]
* NGFR (116474666): tumor necrosis factor receptor superfamily member 16 [K02583]
* NTRK1 (116467918): high affinity nerve growth factor receptor [K03176; EC 2.7.10.1]
* NTRK2 (116475199): BDNF/NT-3 growth factors receptor isoform X2 [K04360; EC 2.7.10.1]
* INSR (116479486): insulin receptor [K04527; EC 2.7.10.1]
* IGF1R (116482110): insulin-like growth factor 1 receptor isoform X4 [K05087; EC 2.7.10.1]
* PDGFRA (116467343): platelet-derived growth factor receptor alpha [K04363; EC 2.7.10.1]
* PDGFRB (116471711): platelet-derived growth factor receptor beta [K05089; EC 2.7.10.1]
* CSF1R (116471709): macrophage colony-stimulating factor 1 receptor [K05090; EC 2.7.10.1]
* KIT (116467540): mast/stem cell growth factor receptor Kit isoform X1 [K05091; EC 2.7.10.1]
* FLT3 (116467123): receptor-type tyrosine-protein kinase FLT3 isoform X1 [K05092; EC 2.7.10.1]
* FLT1 (116467120): vascular endothelial growth factor receptor 1 isoform X1 [K05096; EC 2.7.10.1]
* FLT4 (116471959): vascular endothelial growth factor receptor 3 isoform X1 [K05097; EC 2.7.10.1]
* KDR (116467558): vascular endothelial growth factor receptor 2 [K05098; EC 2.7.10.1]
* MET (116814273): hepatocyte growth factor receptor [K05099; EC 2.7.10.1]
* TEK (116458259): angiopoietin-1 receptor isoform X1 [K05121; EC 2.7.10.1]
* EPHA2 (116812973): ephrin type-A receptor 2 isoform X2 [K05103; EC 2.7.10.1]
* RET (116461332): proto-oncogene tyrosine-protein kinase receptor Ret isoform X1 [K05126; EC 2.7.10.1]
* GRB2 (116484153): growth factor receptor-bound protein 2 [K04364]
* SOS1 (116484062): son of sevenless homolog 1 isoform X1 [K03099]
* SOS2 (116484470): son of sevenless homolog 2 isoform X1 [K03099]
* HRAS (116466571): GTPase HRas isoform X3 [K02833]
* KRAS (116472788): GTPase KRas isoform X1 [K07827]
* NRAS (116469568): GTPase NRas [K07828]
* RRAS (116478211): ras-related protein R-Ras [K07829]
* RRAS2 (116476491): ras-related protein R-Ras2 isoform X1 [K07830]
* MRAS (116461696): ras-related protein M-Ras isoform X1 [K07831]
* ARAF (116811640): serine/threonine-protein kinase A-Raf [K08845; EC 2.7.11.1]
* BRAF (116814428): serine/threonine-protein kinase B-raf isoform X1 [K04365; EC 2.7.11.1]
* RAF1 (116466754): RAF proto-oncogene serine/threonine-protein kinase isoform X1 [K04366; EC 2.7.11.1]
* MAP2K1 (116482295): dual specificity mitogen-activated protein kinase kinase 1 [K04368; EC 2.7.12.2]
* 116814342: dual specificity mitogen-activated protein kinase kinase 2-like [K04369; EC 2.7.12.2]
* MAP2K2 (116483548): dual specificity mitogen-activated protein kinase kinase 2 [K04369; EC 2.7.12.2]
* LAMTOR3 (116484354): ragulator complex protein LAMTOR3 [K04370]
* MAPK1 (116459126): mitogen-activated protein kinase 1 [K04371; EC 2.7.11.24]
* MAPK3 (116470222): mitogen-activated protein kinase 3 [K04371; EC 2.7.11.24]
* MKNK2 (116484019): MAP kinase-interacting serine/threonine-protein kinase 2 [K04372; EC 2.7.11.1]
* MKNK1 (116472430): MAP kinase-interacting serine/threonine-protein kinase 1 [K04372; EC 2.7.11.1]
* RPS6KA3 (116811564): ribosomal protein S6 kinase alpha-3 isoform X2 [K04373; EC 2.7.11.1]
* RPS6KA6 (116811841): ribosomal protein S6 kinase alpha-6 isoform X2 [K04373; EC 2.7.11.1]
* RPS6KA1 (116813127): ribosomal protein S6 kinase alpha-1 isoform X1 [K04373; EC 2.7.11.1]
* RPS6KA2 (116473757): ribosomal protein S6 kinase alpha-2 isoform X1 [K04373; EC 2.7.11.1]
* ATF4 (116458613): cyclic AMP-dependent transcription factor ATF-4 [K04374]
* 116810327: cyclic AMP-dependent transcription factor ATF-4 [K04374]
* ELK1 (116465188): ETS domain-containing protein Elk-1 [K04375]
* ELK4 (116457493): ETS domain-containing protein Elk-4 [K04376]
* MYC (116813588): myc proto-oncogene protein [K04377]
* SRF (116460349): serum response factor [K04378]
* FOS (116456218): protein c-Fos [K04379]
* MAPT (116475002): microtubule-associated protein tau isoform X1 [K04380]
* STMN1 (116813101): stathmin [K04381]
* PLA2G4A (116457704): cytosolic phospholipase A2 [K16342; EC 3.1.1.4]
* PLA2G4C (116478269): cytosolic phospholipase A2 gamma isoform X1 [K16342; EC 3.1.1.4]
* PLA2G4E (116481592): cytosolic phospholipase A2 epsilon [K16342; EC 3.1.1.4]
* PLA2G4B (116482123): cytosolic phospholipase A2 beta [K16342; EC 3.1.1.4]
* PLA2G4D (116482184): cytosolic phospholipase A2 delta [K16342; EC 3.1.1.4]
* PLA2G4F (116482519): cytosolic phospholipase A2 zeta [K16342; EC 3.1.1.4]
* TNF (116460115): tumor necrosis factor isoform X2 [K03156]
* IL1A (116483240): interleukin-1 alpha [K04383]
* IL1B (116483283): interleukin-1 beta [K04519]
* TGFB1 (116480647): transforming growth factor beta-1 proprotein [K13375]
* TGFB2 (116457529): transforming growth factor beta-2 proprotein isoform X1 [K13376]
* TGFB3 (116456166): transforming growth factor beta-3 proprotein [K13377]
* IL1R1 (116483372): interleukin-1 receptor type 1 isoform X1 [K04386]
* IL1RAP (116479965): interleukin-1 receptor accessory protein isoform X1 [K04723]
* TGFBR1 (116475322): TGF-beta receptor type-1 isoform X1 [K04674; EC 2.7.11.30]
* TGFBR2 (116473711): TGF-beta receptor type-2 isoform X1 [K04388; EC 2.7.11.30]
* FASLG (116472296): tumor necrosis factor ligand superfamily member 6 isoform X1 [K04389]
* FAS (116457822): tumor necrosis factor receptor superfamily member 6 isoform X2 [K04390]
* CD14 (116471599): monocyte differentiation antigen CD14 [K04391]
* 116480287: ras-related C3 botulinum toxin substrate 1-like [K04392]
* RAC1 (116810870): ras-related C3 botulinum toxin substrate 1 [K04392]
* RAC2 (116458566): ras-related C3 botulinum toxin substrate 2 [K07860]
* RAC3 (116483790): ras-related C3 botulinum toxin substrate 3 [K07861]
* CDC42 (116813051): cell division control protein 42 homolog isoform X2 [K04393]
* TRADD (116471376): tumor necrosis factor receptor type 1-associated DEATH domain protein isoform X1 [K03171]
* CASP3 (116466067): caspase-3 isoform X1 [K02187; EC 3.4.22.56]
* TRAF2 (116475877): TNF receptor-associated factor 2 isoform X3 [K03173; EC 2.3.2.27]
* DAXX (116459840): death domain-associated protein 6 isoform X1 [K02308]
* MYD88 (116473667): myeloid differentiation primary response protein MyD88 isoform X1 [K04729]
* IRAK1 (116812171): interleukin-1 receptor-associated kinase 1 isoform X1 [K04730; EC 2.7.11.1]
* IRAK4 (116481090): interleukin-1 receptor-associated kinase 4 isoform X1 [K04733; EC 2.7.11.1]
* TRAF6 (116476347): TNF receptor-associated factor 6 [K03175; EC 2.3.2.27]
* GADD45A (116469918): growth arrest and DNA damage-inducible protein GADD45 alpha [K04402]
* GADD45B (116483299): growth arrest and DNA damage-inducible protein GADD45 beta [K04402]
* GADD45G (116475228): growth arrest and DNA damage-inducible protein GADD45 gamma [K04402]
* TAB1 (116458812): TGF-beta-activated kinase 1 and MAP3K7-binding protein 1 isoform X2 [K04403]
* 116463159: TAK1-binding protein 2 [K04404]
* 116463202: TAK1-binding protein 2 [K04404]
* ECSIT (116478488): evolutionarily conserved signaling intermediate in Toll pathway, mitochondrial isoform X1 [K04405]
* MAP4K3 (116483681): mitogen-activated protein kinase kinase kinase kinase 3 isoform X1 [K04406; EC 2.7.11.1]
* MAP4K4 (116484015): mitogen-activated protein kinase kinase kinase kinase 4 isoform X3 [K04407; EC 2.7.11.1]
* MAP4K1 (116480736): mitogen-activated protein kinase kinase kinase kinase 1 isoform X2 [K04408; EC 2.7.11.1]
* PAK1 (116476722): serine/threonine-protein kinase PAK 1 isoform X1 [K04409; EC 2.7.11.1]
* PAK2 (116479999): serine/threonine-protein kinase PAK 2 [K04410; EC 2.7.11.1]
* STK4 (116460867): serine/threonine-protein kinase 4 [K04411]
* STK3 (116813464): serine/threonine-protein kinase 3 isoform X1 [K04412]
* MAP4K2 (116468965): mitogen-activated protein kinase kinase kinase kinase 2 isoform X1 [K04414; EC 2.7.11.1]
* MAP3K8 (116462065): mitogen-activated protein kinase kinase kinase 8 [K04415; EC 2.7.11.25]
* MAP3K1 (116462248): mitogen-activated protein kinase kinase kinase 1 isoform X1 [K04416; EC 2.7.11.25]
* MAP3K11 (116469010): mitogen-activated protein kinase kinase kinase 11 [K04419; EC 2.7.11.25]
* MAP3K2 (116462992): mitogen-activated protein kinase kinase kinase 2 [K04420; EC 2.7.11.25]
* MAP3K3 (116458740): mitogen-activated protein kinase kinase kinase 3 isoform X1 [K04421; EC 2.7.11.25]
* MAP3K9 (116484762): mitogen-activated protein kinase kinase kinase 9 isoform X6 [K04417; EC 2.7.11.25]
* MAP3K10 (116480038): mitogen-activated protein kinase kinase kinase 10 [K04418; EC 2.7.11.25]
* 116464513: mitogen-activated protein kinase kinase kinase 10 [K04418; EC 2.7.11.25]
* 116464517: mitogen-activated protein kinase kinase kinase 10 [K04418; EC 2.7.11.25]
* MAP3K21 (116457482): mitogen-activated protein kinase kinase kinase 21 [K17534; EC 2.7.11.25]
* MAP3K12 (116480994): mitogen-activated protein kinase kinase kinase 12 isoform X1 [K04423; EC 2.7.11.25]
* MAP3K13 (116479925): mitogen-activated protein kinase kinase kinase 13 [K04422; EC 2.7.11.25]
* MAP3K20 (116810650): mitogen-activated protein kinase kinase kinase 20 isoform X1 [K04424; EC 2.7.11.25]
* MAP3K6 (116813174): mitogen-activated protein kinase kinase kinase 6 isoform X1 [K04425; EC 2.7.11.25]
* MAP3K5 (116472781): mitogen-activated protein kinase kinase kinase 5 isoform X1 [K04426; EC 2.7.11.25]
* MAP3K7 (116469793): mitogen-activated protein kinase kinase kinase 7 isoform X1 [K04427; EC 2.7.11.25]
* MAP3K4 (116473620): mitogen-activated protein kinase kinase kinase 4 isoform X1 [K04428; EC 2.7.11.25]
* TAOK3 (116477849): serine/threonine-protein kinase TAO3 isoform X1 [K04429; EC 2.7.11.1]
* TAOK2 (116470179): serine/threonine-protein kinase TAO2 isoform X2 [K04429; EC 2.7.11.1]
* TAOK1 (116474578): serine/threonine-protein kinase TAO1 [K04429; EC 2.7.11.1]
* MAP2K4 (116459332): dual specificity mitogen-activated protein kinase kinase 4 isoform X2 [K04430; EC 2.7.12.2]
* MAP2K7 (116478375): dual specificity mitogen-activated protein kinase kinase 7 isoform X1 [K04431; EC 2.7.12.2]
* MAP2K3 (116483006): dual specificity mitogen-activated protein kinase kinase 3 isoform X1 [K04432; EC 2.7.12.2]
* MAP2K6 (116483711): dual specificity mitogen-activated protein kinase kinase 6 isoform X1 [K04433; EC 2.7.12.2]
* MAPK8IP1 (116476310): C-Jun-amino-terminal kinase-interacting protein 1 isoform X1 [K04434]
* MAPK8IP2 (116458990): C-Jun-amino-terminal kinase-interacting protein 2 isoform X1 [K04435]
* MAPK8IP3 (116462519): C-Jun-amino-terminal kinase-interacting protein 3 isoform X2 [K04436]
* FLNA (116812166): filamin-A isoform X1 [K04437]
* CRK (116458283): adapter molecule crk isoform X1 [K04438]
* CRKL (116458915): crk-like protein [K04438]
* ARRB1 (116476694): beta-arrestin-1 isoform X1 [K04439]
* ARRB2 (116459229): beta-arrestin-2 isoform X1 [K04439]
* MAPK8 (116460769): mitogen-activated protein kinase 8 isoform X1 [K04440; EC 2.7.11.24]
* MAPK9 (116471970): mitogen-activated protein kinase 9 isoform X1 [K04440; EC 2.7.11.24]
* MAPK10 (116463128): mitogen-activated protein kinase 10 isoform X1 [K04440; EC 2.7.11.24]
* MAPK12 (116458518): mitogen-activated protein kinase 12 isoform X2 [K04441; EC 2.7.11.24]
* MAPK11 (116458519): mitogen-activated protein kinase 11 isoform X1 [K04441; EC 2.7.11.24]
* MAPK14 (116459642): mitogen-activated protein kinase 14 isoform X1 [K04441; EC 2.7.11.24]
* MAPK13 (116459649): mitogen-activated protein kinase 13 [K04441; EC 2.7.11.24]
* MAPKAPK5 (116477906): MAP kinase-activated protein kinase 5 isoform X1 [K04442; EC 2.7.11.1]
* MAPKAPK2 (116457332): MAP kinase-activated protein kinase 2 isoform X2 [K04443; EC 2.7.11.1]
* MAPKAPK3 (116473432): MAP kinase-activated protein kinase 3 [K04444; EC 2.7.11.1]
* RPS6KA5 (116456094): ribosomal protein S6 kinase alpha-5 isoform X1 [K04445; EC 2.7.11.1]
* RPS6KA4 (116468960): ribosomal protein S6 kinase alpha-4 [K16510; EC 2.7.11.1]
* CDC25B (116461428): M-phase inducer phosphatase 2 isoform X1 [K05866; EC 3.1.3.48]
* 116474369: LOW QUALITY PROTEIN: M-phase inducer phosphatase 2-like [K05866; EC 3.1.3.48]
* NFATC1 (116468452): nuclear factor of activated T-cells, cytoplasmic 1 isoform X1 [K04446]
* NFATC3 (116471414): nuclear factor of activated T-cells, cytoplasmic 3 isoform X2 [K17333]
* JUN (116457363): transcription factor Jun [K04448]
* ATF2 (116810639): cyclic AMP-dependent transcription factor ATF-2 [K04450]
* TP53 (116459052): cellular tumor antigen p53 [K04451]
* DDIT3 (116480869): DNA damage-inducible transcript 3 protein [K04452]
* MAX (116484930): protein max isoform X1 [K04453]
* MEF2C (116471014): myocyte-specific enhancer factor 2C isoform X1 [K04454]
* HSPB1 (116811162): heat shock protein beta-1 [K04455]
* AKT3 (116457903): RAC-gamma serine/threonine-protein kinase isoform X1 [K04456; EC 2.7.11.1]
* AKT1 (116485139): RAC-alpha serine/threonine-protein kinase isoform X1 [K04456; EC 2.7.11.1]
* AKT2 (116480683): RAC-beta serine/threonine-protein kinase [K04456; EC 2.7.11.1]
* PPM1A (116456333): protein phosphatase 1A isoform X4 [K04457; EC 3.1.3.16]
* PTPRR (116479009): receptor-type tyrosine-protein phosphatase R isoform X1 [K04458; EC 3.1.3.48]
* PTPN5 (116476440): tyrosine-protein phosphatase non-receptor type 5 isoform X1 [K18018; EC 3.1.3.48]
* PTPN7 (116457324): tyrosine-protein phosphatase non-receptor type 7 isoform X1 [K18019; EC 3.1.3.48]
* DUSP1 (116471853): dual specificity protein phosphatase 1 [K21278; EC 3.1.3.16, 3.1.3.48]
* DUSP8 (116469162): dual specificity protein phosphatase 8 [K04459; EC 3.1.3.16, 3.1.3.48]
* DUSP4 (116461810): dual specificity protein phosphatase 4 [K04459; EC 3.1.3.16, 3.1.3.48]
* DUSP16 (116472697): dual specificity protein phosphatase 16 [K04459; EC 3.1.3.16, 3.1.3.48]
* DUSP7 (116473412): dual specificity protein phosphatase 7 [K04459; EC 3.1.3.16, 3.1.3.48]
* DUSP2 (116483507): dual specificity protein phosphatase 2 isoform X1 [K04459; EC 3.1.3.16, 3.1.3.48]
* DUSP5 (116483774): dual specificity protein phosphatase 5 [K04459; EC 3.1.3.16, 3.1.3.48]
* DUSP6 (116479078): dual specificity protein phosphatase 6 isoform X1 [K21946; EC 3.1.3.16, 3.1.3.48]
* DUSP9 (116812188): dual specificity protein phosphatase 9 [K18498; EC 3.1.3.16, 3.1.3.48]
* DUSP10 (116457573): dual specificity protein phosphatase 10 [K20216; EC 3.1.3.16, 3.1.3.48]
* DUSP3 (116474916): dual specificity protein phosphatase 3 [K17614; EC 3.1.3.16, 3.1.3.48]
* PPM1B (116482960): protein phosphatase 1B isoform X1 [K04461; EC 3.1.3.16]
* HSPA8 (116477090): heat shock cognate 71 kDa protein [K03283]
* HSPA1B (116460285): heat shock 70 kDa protein 1B [K03283]
* HSPA1A (116460286): heat shock 70 kDa protein 1A [K03283]
* HSPA1L (116460287): heat shock 70 kDa protein 1-like [K03283]
* HSPA6 (116473328): heat shock 70 kDa protein 6 [K03283]
* MECOM (116481217): histone-lysine N-methyltransferase MECOM isoform X1 [K04462; EC 2.1.1.367]
* MAP2K5 (116482344): dual specificity mitogen-activated protein kinase kinase 5 isoform X3 [K04463; EC 2.7.12.2]
* MAPK7 (116483083): mitogen-activated protein kinase 7 isoform X1 [K04464; EC 2.7.11.24]
* NR4A1 (116461658): nuclear receptor subfamily 4 group A member 1 isoform X1 [K04465]
* MAP3K14 (116474979): mitogen-activated protein kinase kinase kinase 14 [K04466; EC 2.7.11.25]
* CHUK (116485121): inhibitor of nuclear factor kappa-B kinase subunit alpha isoform X1 [K04467; EC 2.7.11.10]
* IKBKB (116461632): inhibitor of nuclear factor kappa-B kinase subunit beta isoform X1 [K07209; EC 2.7.11.10]
* IKBKG (116464818): NF-kappa-B essential modulator isoform X2 [K07210]
* NLK (116474630): serine/threonine-protein kinase NLK isoform X1 [K04468; EC 2.7.11.24]
* NFKB1 (116483343): nuclear factor NF-kappa-B p105 subunit isoform X1 [K02580]
* NFKB2 (116484343): nuclear factor NF-kappa-B p100 subunit isoform X1 [K04469]
* RELA (116469011): transcription factor p65 isoform X1 [K04735]
* RELB (116482928): transcription factor RelB isoform X1 [K09253]

[Compounds on the reference map, across all species]
Calcium cation; Diacylglycerol; Lipopolysaccharide; 3',5'-Cyclic AMP; D-myo-Inositol 1,4,5-trisphosphate

[Related pathways]
* Phosphatidylinositol signaling system; Cell cycle; p53 signaling pathway; Apoptosis; Wnt signaling pathway; TNF signaling pathway
